MapMan bin: Vesicle trafficking > post-Golgi trafficking > clathrin coated vesicle (CCV) machinery > AP-4 vacuole cargo adaptor complex > small subunit sigma (AP4S)
Species: Chlamydomonas reinhardtii
Database: MapMan bin assignment (PLAZA 5.0)
Identifier: 22.3.1.5.4
Parent bin: Vesicle trafficking > post-Golgi trafficking > clathrin coated vesicle (CCV) machinery > AP-4 vacuole cargo adaptor complex

Genes assigned to this bin (1):
- CHLRE_07g330950v5 (uncharacterized protein)
